KDO(2)-lipid A biosynthesis in Pseudomonas orientalis

Class: Glycolipid biosynthesis. Proteins placed by automatic annotation (unreviewed entries).

Sub-pathway: KDO(2)-lipid A from CMP-3-deoxy-D-manno-octulosonate and lipid IV(A)
Step 3 of 4: Kdo2-lipid IVA acyltransferase (EC 2.3.1.241). Genes: lpxL (SAMN04490197_1892, A0A1H2EYV3)
  an alpha-Kdo-(2->4)-alpha-Kdo-(2->6)-lipid IVA + a fatty acyl-[ACP] = an alpha-Kdo-(2->4)-alpha-Kdo-(2->6)-(acyl)-lipid IVA + holo-[ACP] [RHEA:69396]

Not placed at a step:
Other members. Genes: acpP (SAMN04490197_2227, A0A0R3AD06)
